One carbon pool by folate - Bacillus mojavensis
KEGG pathway bmoj00670
Organism: Bacillus mojavensis (Prokaryotes > Bacteria > Bacilli > Bacillus)
The steps and any description are KEGG's general ones. This genome's genes are matched to them by orthology.
Class: Metabolism > Metabolism of cofactors and vitamins

C1-unit interconversion, prokaryotes (module M00140, partly present)
Step 1: Tetrahydrofolate <=> 5,10-Methylenetetrahydrofolate. 5,10-Methylenetetrahydrofolate + Glycine + H2O <=> Tetrahydrofolate + L-Serine (R00945, EC 2.1.2.1). Catalysed by glycine hydroxymethyltransferase: glyA (HC660_35970).
Step 2: 5,10-Methylenetetrahydrofolate <=> 5,10-Methenyltetrahydrofolate. 5,10-Methylenetetrahydrofolate + NADP+ <=> 5,10-Methenyltetrahydrofolate + NADPH (R01220, EC 1.5.1.5). Catalysed by methylenetetrahydrofolate dehydrogenase (NADP+) / methenyltetrahydrofolate cyclohydrolase: folD (HC660_23110).
Step 3: 5,10-Methenyltetrahydrofolate <=> 10-Formyltetrahydrofolate. 5,10-Methenyltetrahydrofolate + H2O <=> 10-Formyltetrahydrofolate + H+ (R01655, EC 3.5.4.9). Catalysed by methylenetetrahydrofolate dehydrogenase (NADP+) / methenyltetrahydrofolate cyclohydrolase: folD.
Step 4: 10-Formyltetrahydrofolate <=> Tetrahydrofolate. Reaction R00943. No gene is listed for this step.

Further reactions
5-Methyltetrahydrofolate <=> Tetrahydrofolate. 5-Methyltetrahydrofolate + L-Homocysteine <=> Tetrahydrofolate + L-Methionine (R00946, EC 2.1.1.13). Catalysed by methionine synthase / methylenetetrahydrofolate reductase (NADH): samT (HC660_11560).
Tetrahydrofolate <=> 5,10-Methylenetetrahydrofolate. [Protein]-S8-aminomethyldihydrolipoyllysine + Tetrahydrofolate <=> Dihydrolipoylprotein + 5,10-Methylenetetrahydrofolate + Ammonia (R04125, EC 2.1.2.10). Catalysed by glycine cleavage system T protein (aminomethyltransferase): gcvT (HC660_23370).
5,10-Methylenetetrahydrofolate <=> Dihydrofolate. dUMP + 5,10-Methylenetetrahydrofolate <=> Dihydrofolate + dTMP (R02101, EC 2.1.1.45). Catalysed by thymidylate synthase: HC660_20610, thyB (HC660_26800).
Dihydrofolate <=> Tetrahydrofolate. Tetrahydrofolate + NAD+ <=> Dihydrofolate + NADH + H+ (R00936, EC 1.5.1.3). Catalysed by dihydrofolate reductase: dfrA (HC660_20600).
Dihydrofolate <=> Tetrahydrofolate. Tetrahydrofolate + NADP+ <=> Dihydrofolate + NADPH + H+ (R00939, EC 1.5.1.3). Catalysed by dihydrofolate reductase: dfrA.
5,10-Methylenetetrahydrofolate => 5-Methyltetrahydrofolate. 5-Methyltetrahydrofolate + NAD+ <=> 5,10-Methylenetetrahydrofolate + NADH + H+ (R07168, EC 1.5.1.54). Catalysed by methionine synthase / methylenetetrahydrofolate reductase (NADH): samT.
5,10-Methenyltetrahydrofolate => Folinic acid. Folinic acid <=> 5,10-Methenyltetrahydrofolate + H2O (R02300, EC 2.1.2.10). Catalysed by glycine cleavage system T protein (aminomethyltransferase): gcvT.
Folinic acid => 5,10-Methenyltetrahydrofolate. ATP + Folinic acid + H+ <=> ADP + Orthophosphate + 5,10-Methenyltetrahydrofolate (R02301, EC 6.3.3.2). Catalysed by 5-formyltetrahydrofolate cyclo-ligase: folN (HC660_23710).
5,10-Methenyltetrahydrofolate => Tetrahydrofolate. 5'-Phosphoribosylglycinamide + 5,10-Methenyltetrahydrofolate + H2O <=> 5'-Phosphoribosyl-N-formylglycinamide + Tetrahydrofolate (R04326, EC 2.1.2.2). Catalysed by phosphoribosylglycinamide formyltransferase 1: purN (HC660_06860).
10-Formyltetrahydrofolate => Tetrahydrofolate. 10-Formyltetrahydrofolate + H2O <=> Formate + Tetrahydrofolate (R00944, EC 3.5.1.10). Catalysed by formyltetrahydrofolate deformylase: purU (HC660_13780).
10-Formyltetrahydrofolate => Tetrahydrofolate. L-Methionyl-tRNA + 10-Formyltetrahydrofolate <=> Tetrahydrofolate + N-Formylmethionyl-tRNA (R03940, EC 2.1.2.9). Catalysed by methionyl-tRNA formyltransferase: fmt (HC660_16380).
10-Formyltetrahydrofolate <=> Tetrahydrofolate. 10-Formyltetrahydrofolate + 5'-Phosphoribosylglycinamide <=> Tetrahydrofolate + 5'-Phosphoribosyl-N-formylglycinamide (R04325, EC 2.1.2.2). Catalysed by phosphoribosylglycinamide formyltransferase 1: purN.
10-Formyltetrahydrofolate <=> Tetrahydrofolate. 10-Formyltetrahydrofolate + 1-(5'-Phosphoribosyl)-5-amino-4-imidazolecarboxamide <=> Tetrahydrofolate + 1-(5'-Phosphoribosyl)-5-formamido-4-imidazolecarboxamide (R04560, EC 2.1.2.3). Catalysed by phosphoribosylaminoimidazolecarboxamide formyltransferase / IMP cyclohydrolase: purH (HC660_06870).
Folate => Tetrahydrofolate. Tetrahydrofolate + 2 NAD+ <=> Folate + 2 NADH + 2 H+ (R00937, EC 1.5.1.3). Catalysed by dihydrofolate reductase: dfrA.
Folate => Tetrahydrofolate. Tetrahydrofolate + 2 NADP+ <=> Folate + 2 NADPH + 2 H+ (R00940, EC 1.5.1.3). Catalysed by dihydrofolate reductase: dfrA.
Folate <=> Dihydrofolate. Dihydrofolate + NAD+ <=> Folate + NADH + H+ (R02235, EC 1.5.1.3). Catalysed by dihydrofolate reductase: dfrA.
Folate <=> Dihydrofolate. Dihydrofolate + NADP+ <=> Folate + NADPH + H+ (R02236, EC 1.5.1.3). Catalysed by dihydrofolate reductase: dfrA.

Compounds on the reference map, across all species
Tetrahydrofolate; 5,10-Methylenetetrahydrofolate; 10-Formyltetrahydrofolate; Dihydrofolate; 5-Methyltetrahydrofolate; 5,10-Methenyltetrahydrofolate; Folate; 5-Formiminotetrahydrofolate; Folinic acid

Modules complete in this genome
Tetrahydrofolate biosynthesis, GTP => THF (M00126)
Betaine biosynthesis, choline => betaine (M00555)
Glycine cleavage system (M00621)

Related pathways
Folate biosynthesis
